Alanine and aspartate metabolism in Collinsella aerofaciens ERR2221153
Subsystem of AGORA2 Collinsella aerofaciens ERR2221153, a genome-scale metabolic model of Collinsella aerofaciens ERR2221153, version 2.01. It holds 6 reactions and 10 genes.

1. Alanine Racemase (ALAR), EC 5.1.1.1
   L-alanine <=> D-alanine  (cytosol)
   Genes: ERR2221153.contigs.RAST.CDS.86

2. D-alanine--D-alanine ligase (EC 6.3.2.4) (ALAALA)
   2 D-alanine + ATP => ADP + D-Alanyl-D-alanine + H+ + phosphate  (cytosol)

3. Argininosuccinate Synthase (ARGSS), EC 6.3.4.5
   L-aspartate + ATP + L-citrulline => AMP + N(omega)-(L-Arginino)succinate + H+ + Diphosphate  (cytosol)
   Genes: ERR2221153.contigs.RAST.CDS.627

4. Argininosuccinate Lyase (ARGSL), EC 4.3.2.1
   N(omega)-(L-Arginino)succinate <=> L-arginine + Fumarate  (cytosol)
   Genes: ERR2221153.contigs.RAST.CDS.629

5. Asparagine Synthase (Glutamine-Hydrolysing) (ASNS1), EC 6.3.5.4
   L-aspartate + ATP + L-glutamine + H2O => AMP + L-asparagine + L-glutamate + H+ + Diphosphate  (cytosol)
   Genes: ERR2221153.contigs.RAST.CDS.859

6. Aspartate Transaminase (ASPTA), EC 2.6.1.1
   2-Oxoglutarate + L-aspartate <=> L-glutamate + Oxaloacetate  (cytosol)
   Genes: ERR2221153.contigs.RAST.CDS.928 or ERR2221153.contigs.RAST.CDS.1664 or ERR2221153.contigs.RAST.CDS.421 or ERR2221153.contigs.RAST.CDS.15 or ERR2221153.contigs.RAST.CDS.228 or ERR2221153.contigs.RAST.CDS.1573